A KEGG organism pathway
Organism: Nonlabens tegetincola (Prokaryotes > Bacteria > Bacteroidota > Nonlabens)
Genes are placed on KEGG's reference pathway by orthology. The organism may not use every step.
Only part of this genome's gene assignments is listed here.

## Reaction sequence 1 (genes listed for only part of it)
(1) 3-Phospho-D-glycerate <=> 3-Phosphonooxypyruvate. 3-Phospho-D-glycerate + NAD+ <=> 3-Phosphonooxypyruvate + NADH + H+ (R01513, EC 1.1.1.95). Catalysed by D-3-phosphoglycerate dehydrogenase / 2-oxoglutarate reductase: BST91_04425.
(2) 3-Phosphonooxypyruvate <=> O-Phospho-L-serine. Reaction R04173.
(3) O-Phospho-L-serine => L-Serine. O-Phospho-L-serine + H2O <=> L-Serine + Orthophosphate (R00582, EC 3.1.3.3). Catalysed by phosphoserine phosphatase: BST91_05285.

## Further reactions
- 4-Phospho-L-aspartate => L-Aspartate 4-semialdehyde. L-Aspartate 4-semialdehyde + Orthophosphate + NADP+ <=> 4-Phospho-L-aspartate + NADPH + H+ (R02291, EC 1.2.1.11). Catalysed by aspartate-semialdehyde dehydrogenase: BST91_11860.
- Glycine <=> L-Serine. 5,10-Methylenetetrahydrofolate + Glycine + H2O <=> Tetrahydrofolate + L-Serine (R00945, EC 2.1.2.1). Catalysed by glycine hydroxymethyltransferase: glyA (BST91_02555).
- L-Serine + L-Homocysteine => L-Cystathionine. L-Serine + L-Homocysteine <=> L-Cystathionine + H2O (R01290, EC 4.2.1.22). Catalysed by cystathionine beta-synthase: BST91_09340.
- Dihydrolipoylprotein => Lipoylprotein. Dihydrolipoylprotein + NAD+ <=> Lipoylprotein + NADH + H+ (R03815, EC 1.8.1.4). Catalysed by dihydrolipoyl dehydrogenase: BST91_03895, BST91_08500.
- L-Threonine <=> Glycine. L-Threonine <=> Glycine + Acetaldehyde (R00751, EC 4.1.2.48). Catalysed by threonine aldolase: BST91_04745.
- Glycine <=> L-2-Amino-3-oxobutanoic acid. Acetyl-CoA + Glycine <=> CoA + L-2-Amino-3-oxobutanoic acid (R00371, EC 2.3.1.29). Catalysed by glycine C-acetyltransferase: BST91_10060.
- Glycine <=> L-Allothreonine. L-Allothreonine <=> Glycine + Acetaldehyde (R06171, EC 4.1.2.48). Catalysed by threonine aldolase: BST91_04745.
- L-Serine => L-Cysteine. L-Serine + Hydrogen sulfide <=> L-Cysteine + H2O (R00891, EC 4.2.1.22). Catalysed by cystathionine beta-synthase: BST91_09340.
- L-Serine => Phosphatidylserine. CDP-diacylglycerol + L-Serine <=> CMP + Phosphatidylserine (R01800, EC 2.7.8.8). Catalysed by CDP-diacylglycerol---serine O-phosphatidyltransferase: BST91_07110.
- 2-Phospho-D-glycerate <=> 3-Phospho-D-glycerate (R01518, EC 5.4.2.11). Catalysed by 2,3-bisphosphoglycerate-dependent phosphoglycerate mutase: BST91_04715.

Name of this pathway: Glycine, serine and threonine metabolism - Nonlabens tegetincola
KEGG pathway nsd00260
Class: Metabolism > Amino acid metabolism
